Pathway: Viral life cycle - HIV-1 - Ornithinimicrobium pratense
KEGG pathway serw03250
Organism: Ornithinimicrobium pratense (Prokaryotes > Bacteria > Actinomycetota > Ornithinimicrobium)
The steps and any description are KEGG's general ones. This genome's genes are matched to them by orthology.
Class: Genetic Information Processing > Information processing in viruses

Genes:
* FY030_00255: peptidylprolyl isomerase [K03767; EC 5.2.1.8]
